Organism: Pseudomonas kuykendallii. Proteins placed by automatic annotation (unreviewed entries).

Member: dTDP-4-dehydrorhamnose 3,5-epimerase (EC 5.1.3.13). Genes: SAMN05216287_1208 (A0A1H2VDL1), SAMN05216287_1204 (A0A1H2VEH9)
  dTDP-4-dehydro-6-deoxy-alpha-D-glucose = dTDP-4-dehydro-beta-L-rhamnose [RHEA:16969]
Member: dTDP-4-dehydrorhamnose reductase (EC 1.1.1.133). Genes: SAMN05216287_1060 (A0A1H2UYM8), SAMN05216287_1203 (A0A1H2VD49), SAMN05216287_4318 (A0A1H3GCB3)
  dTDP-beta-L-rhamnose + NADP(+) = dTDP-4-dehydro-beta-L-rhamnose + NADPH + H(+) [RHEA:21796]

Pathway: dTDP-L-rhamnose biosynthesis (carbohydrate biosynthesis) in Pseudomonas kuykendallii.
